One subsystem of AGORA2 Brachyspira aalborgi W1, a genome-scale metabolic model of Brachyspira aalborgi W1, version 2.01: 6 reactions and 6 genes.

1. Alanine dehydrogenase (EC 1.4.1.1)
   L-alanine + H2O + NAD+ <-> H+ + NADH + Ammonium + Pyruvate  (cytosol)
   Genes: Brachyspira_aalborgi_W1__.RAST.CDS.1105

2. Alanine Racemase, EC 5.1.1.1
   L-alanine <-> D-alanine  (cytosol)
   Genes: Brachyspira_aalborgi_W1__.RAST.CDS.1692

3. D-alanine--D-alanine ligase (EC 6.3.2.4)
   2 D-alanine + ATP -> ADP + D-Alanyl-D-alanine + H+ + phosphate  (cytosol)

4. argininosuccinate synthase, reversible, EC 6.3.4.5
   L-aspartate + ATP + L-citrulline <-> AMP + N(omega)-(L-Arginino)succinate + H+ + Diphosphate  (cytosol)
   Genes: Brachyspira_aalborgi_W1__.RAST.CDS.1429

5. Argininosuccinate Lyase, EC 4.3.2.1
   N(omega)-(L-Arginino)succinate <-> L-arginine + Fumarate  (cytosol)
   Genes: Brachyspira_aalborgi_W1__.RAST.CDS.1430

6. Aspartate Transaminase, EC 2.6.1.1
   2-Oxoglutarate + L-aspartate <-> L-glutamate + Oxaloacetate  (cytosol)
   Genes: Brachyspira_aalborgi_W1__.RAST.CDS.503 or Brachyspira_aalborgi_W1__.RAST.CDS.809

Genes: Brachyspira_aalborgi_W1__.RAST.CDS.1105, Brachyspira_aalborgi_W1__.RAST.CDS.1692, Brachyspira_aalborgi_W1__.RAST.CDS.1430, Brachyspira_aalborgi_W1__.RAST.CDS.1429, Brachyspira_aalborgi_W1__.RAST.CDS.503, Brachyspira_aalborgi_W1__.RAST.CDS.809

Subsystem: Alanine and aspartate metabolism